Galactose metabolism in Polaribacter haliotis

Class: Carbohydrate metabolism. Proteins placed by automatic annotation (unreviewed entries).

Member: UDP-glucose--hexose-1-phosphate uridylyltransferase (EC 2.7.7.12). Genes: H9I45_07885 (A0A7L8AK31)
  alpha-D-galactose 1-phosphate + UDP-alpha-D-glucose = alpha-D-glucose 1-phosphate + UDP-alpha-D-galactose [RHEA:13989]
Member: UDP-glucose 4-epimerase (EC 5.1.3.2). Genes: galE (H9I45_13815, A0A7L8AEP8)
  UDP-alpha-D-glucose = UDP-alpha-D-galactose [RHEA:22168]
